Propanoate metabolism in Bacteroides pectinophilus ATCC 43243
Subsystem of AGORA2 Bacteroides pectinophilus ATCC 43243, a genome-scale metabolic model of Bacteroides pectinophilus ATCC 43243, version 2.01. It holds 3 reactions and 3 genes.

- 2-Oxobutanoate + Coenzyme A => Formate + Propanoyl-CoA in the cytosol. 2-Oxobutanoate formate lyase (EC 2.3.1.54), encoded by 483218.5.peg.970.
- hydrogenphosphate + Propanoyl-CoA => Coenzyme A + Propanoyl phosphate in the cytosol. Phosphate acetyltransferase (EC 2.3.1.8), encoded by 483218.5.peg.1848.
- ADP + Propanoyl phosphate <=> ATP + Propionate in the cytosol. Propionate kinase (EC 2.7.2.1), encoded by 483218.5.peg.1849.